UMP biosynthesis via de novo pathway in Rubrivivax gelatinosus IL144

Class: Pyrimidine metabolism. Proteins placed by automatic annotation (unreviewed entries).

Sub-pathway: (S)-dihydroorotate from bicarbonate
Step 1 of 3: carbamoyl-phosphate synthase (glutamine-hydrolyzing) (EC 6.3.5.5); carbamoyl-phosphate synthase (ammonia) (EC 6.3.4.16). Genes: carB (RGE_33290, I0HUI1)
  hydrogencarbonate + L-glutamine + 2 ATP + H2O = carbamoyl phosphate + L-glutamate + 2 ADP + phosphate + 2 H(+) [RHEA:18633]
  hydrogencarbonate + NH4(+) + 2 ATP = carbamoyl phosphate + 2 ADP + phosphate + 2 H(+) [RHEA:18029]
Step 2 of 3: aspartate carbamoyltransferase (EC 2.1.3.2). Genes: pyrB (RGE_42000, I0HWZ9)
  carbamoyl phosphate + L-aspartate = N-carbamoyl-L-aspartate + phosphate + H(+) [RHEA:20013]
Step 3 of 3: dihydroorotase (EC 3.5.2.3). Genes: pyrC (RGE_09370, I0HMP1)
  (S)-dihydroorotate + H2O = N-carbamoyl-L-aspartate + H(+) [RHEA:24296]

Sub-pathway: orotate from (S)-dihydroorotate (quinone route)
Step 1 of 1: dihydroorotate dehydrogenase (quinone) (EC 1.3.5.2). Genes: pyrD (RGE_16150, I0HPL9)
  (S)-dihydroorotate + a quinone = orotate + a quinol [RHEA:30187]

Sub-pathway: UMP from orotate
Step 1 of 2: orotate phosphoribosyltransferase (EC 2.4.2.10). Genes: pyrE (RGE_46720, I0HYB8)
  orotidine 5'-phosphate + diphosphate = orotate + 5-phospho-alpha-D-ribose 1-diphosphate [RHEA:10380]
Step 2 of 2: orotidine-5'-phosphate decarboxylase (EC 4.1.1.23). Genes: pyrF (RGE_45870, I0HY33)
  orotidine 5'-phosphate + H(+) = UMP + CO2 [RHEA:11596]
